Pathway: Nicotinate and nicotinamide metabolism - Alistipes indistinctus
KEGG pathway ait00760
Organism: Alistipes indistinctus (Prokaryotes > Bacteria > Bacteroidota > Alistipes)
Genes are placed on KEGG's reference pathway by orthology. The organism may not use every step.
Class: Metabolism > Metabolism of cofactors and vitamins

## NAD biosynthesis, aspartate => quinolinate => NAD (module M00115, complete in this genome)
(1) L-Aspartate => Iminoaspartate. L-Aspartate + Oxygen <=> Iminoaspartate + Hydrogen peroxide (R00481, EC 1.4.3.16). Catalysed by L-aspartate oxidase: AI2BBH_17900.
(2) Iminoaspartate => Quinolinate. Quinolinate + 2 H2O + Orthophosphate <=> Iminoaspartate + Glycerone phosphate (R04292, EC 2.5.1.72). Catalysed by quinolinate synthase: nadA (AI2BBH_09060).
(3) Quinolinate => Nicotinate D-ribonucleotide. Nicotinate D-ribonucleotide + Diphosphate + CO2 <=> Quinolinate + 5-Phospho-alpha-D-ribose 1-diphosphate (R03348, EC 2.4.2.19). Catalysed by nicotinate-nucleotide pyrophosphorylase (carboxylating): AI2BBH_16260.
(4) Nicotinate D-ribonucleotide <=> Deamino-NAD+. ATP + Nicotinate D-ribonucleotide <=> Diphosphate + Deamino-NAD+ (R03005, EC 2.7.7.18). Catalysed by nicotinate-nucleotide adenylyltransferase: nadD (AI2BBH_23760).
(5) Deamino-NAD+ => NAD+. ATP + Deamino-NAD+ + L-Glutamine + H2O <=> AMP + Diphosphate + NAD+ + L-Glutamate (R00257, EC 6.3.5.1). Catalysed by NAD+ synthase (glutamine-hydrolysing): AI2BBH_17290, AI2BBH_21570.

## Further reactions
Nicotinate D-ribonucleotide => Nicotinate D-ribonucleoside. Nicotinate D-ribonucleotide + H2O <=> Nicotinate D-ribonucleoside + Orthophosphate (R03346, EC 3.1.3.5). Catalysed by 5'/3'-nucleotidase: surE (AI2BBH_12390); 5'-nucleotidase / UDP-sugar diphosphatase: AI2BBH_12490.
Nicotinate D-ribonucleoside <=> Nicotinate. Nicotinate D-ribonucleoside + Orthophosphate <=> Nicotinate + alpha-D-Ribose 1-phosphate + H+ (R02295, EC 2.4.2.1). Catalysed by purine-nucleoside phosphorylase: AI2BBH_09100.
Deamino-NAD+ => Nicotinate D-ribonucleotide. Deamino-NAD+ + H2O <=> AMP + Nicotinate D-ribonucleotide (R03004, EC 3.6.1.22). Catalysed by NAD+ diphosphatase: AI2BBH_16680.
NAD+ => Nicotinamide D-ribonucleotide. NAD+ + H2O <=> AMP + Nicotinamide D-ribonucleotide (R00103, EC 3.6.1.22). Catalysed by NAD+ diphosphatase: AI2BBH_16680.
Nicotinamide D-ribonucleotide <=> NAD+. ATP + Nicotinamide D-ribonucleotide <=> Diphosphate + NAD+ (R00137, EC 2.7.7.18). Catalysed by nicotinate-nucleotide adenylyltransferase: nadD.
NAD+ => NADP+. ATP + NAD+ <=> ADP + NADP+ (R00104, EC 2.7.1.23). Catalysed by NAD+ kinase: nadK (AI2BBH_19530).
NAD+ => Nicotinamide. NAD+ + Histone N6-acetyl-L-lysine + H2O <=> Nicotinamide + Histone-L-lysine + O-Acetyl-ADP-ribose + H+ (R10633, EC 2.3.1.286). Catalysed by NAD-dependent protein deacetylase/lipoamidase: cobB (AI2BBH_19670).
NAD+ => Nicotinamide. NAD+ + Protein N6-acetyl-L-lysine + H2O <=> Nicotinamide + Protein lysine + O-Acetyl-ADP-ribose + H+ (R10634, EC 2.3.1.286). Catalysed by NAD-dependent protein deacetylase/lipoamidase: cobB.
Nicotinamide D-ribonucleotide => Nicotinamide-beta-riboside. Nicotinamide D-ribonucleotide + H2O <=> Nicotinamide-beta-riboside + Orthophosphate (R02323, EC 3.1.3.5). Catalysed by 5'/3'-nucleotidase: surE; 5'-nucleotidase / UDP-sugar diphosphatase: AI2BBH_12490.
Nicotinamide-beta-riboside <=> Nicotinamide. Nicotinamide-beta-riboside + Orthophosphate <=> Nicotinamide + alpha-D-Ribose 1-phosphate (R02294, EC 2.4.2.1). Catalysed by purine-nucleoside phosphorylase: AI2BBH_09100.

## Modules complete in this genome
NAD biosynthesis, aspartate => quinolinate => NAD (M00115)
